CMP-3-deoxy-D-manno-octulosonate biosynthesis in Iocasia frigidifontis

Class: Nucleotide-sugar biosynthesis. Proteins placed by automatic annotation (unreviewed entries).

Sub-pathway: CMP-3-deoxy-D-manno-octulosonate from 3-deoxy-D-manno-octulosonate and CTP
Step 1 of 1: 3-deoxy-manno-octulosonate cytidylyltransferase (EC 2.7.7.38). Genes: kdsB (GM661_01910, A0A8A7K9P6), kdsB (GM661_17215, A0A8A7KHL0)
  3-deoxy-alpha-D-manno-oct-2-ulosonate + CTP = CMP-3-deoxy-beta-D-manno-octulosonate + diphosphate [RHEA:23448]
